# Redox homeostasis > thiol-based redox regulation > peroxiredoxin activities > typical 2-Cys peroxiredoxin (2-CysPrx)

Organism: Petunia axillaris
Source: MapMan bin assignment (PLAZA 5.0)

Genes assigned to this bin (2):
- Peaxi162Scf00029g00015
- Peaxi162Scf00211g01734

Identifier: 10.4.2.1
Parent bin: Redox homeostasis > thiol-based redox regulation > peroxiredoxin activities
